Organism: Capsicum annuum
Source: MapMan bin assignment (PLAZA 5.0)

Ubiquitination complex adapter component DDB1 (3):
CAN.G1437.4, CAN.G371.123, CAN.G1126.16

MapMan bin: DNA damage response > nucleotide excision repair (NER) > global genome nucleotide excision repair (GG-NER) > UV-damaged DNA-binding protein (UV-DDB) heterodimer
Identifier: 14.6.1.3
Parent bin: DNA damage response > nucleotide excision repair (NER) > global genome nucleotide excision repair (GG-NER)
Child terms with annotated genes: DNA damage response > nucleotide excision repair (NER) > global genome nucleotide excision repair (GG-NER) > UV-damaged DNA-binding protein (UV-DDB) heterodimer > ubiquitination complex adapter component DDB1 (3)
